Organism: Oryza sativa ssp. indica
Source: MapMan bin assignment (PLAZA 5.0)

Genes assigned to this bin (2):
- OsR498G0100606100.01
- OsR498G1018987600.01

MapMan bin: RNA processing > pre-mRNA splicing > U2-type-intron-specific major spliceosome > U5 small nuclear ribonucleoprotein particle (snRNP) > protein factor (PRPF6/PRP1/STA1)
Identifier: 16.2.1.4.5
Parent bin: RNA processing > pre-mRNA splicing > U2-type-intron-specific major spliceosome > U5 small nuclear ribonucleoprotein particle (snRNP)
